Protein modification > cysteine disulfide formation > mitochondrion
Helianthus annuus, MapMan bin assignment (PLAZA 5.0)

Identifier: 18.12.3
Parent bin: Protein modification > cysteine disulfide formation
Child terms with annotated genes: Protein modification > cysteine disulfide formation > mitochondrion > sulfhydryl oxidase (ERV1) (1); Protein modification > cysteine disulfide formation > mitochondrion > disulfide carrier protein (MIA40) (1)

Protein modification > cysteine disulfide formation > mitochondrion > sulfhydryl oxidase (ERV1) (1):
HanXRQChr03g0069991

Protein modification > cysteine disulfide formation > mitochondrion > disulfide carrier protein (MIA40) (1):
- HanXRQChr13g0420721
